Solute transport > carrier-mediated transport > MPC pyruvate carrier complex > component MPC2
Triticum aestivum, MapMan bin assignment (PLAZA 5.0)

Identifier: 24.2.22.2
Parent bin: Solute transport > carrier-mediated transport > MPC pyruvate carrier complex

Genes assigned to this bin (8):
- LOC543347 (mitochondrial pyruvate carrier 4)
- LOC123165930 (mitochondrial pyruvate carrier 4)
- LOC123044574 (mitochondrial pyruvate carrier 4)
- LOC123169476 (mitochondrial pyruvate carrier 4)
- LOC123152320 (mitochondrial pyruvate carrier 4)
- LOC123052439 (mitochondrial pyruvate carrier 4)
- LOC123088553 (mitochondrial pyruvate carrier 4)
- LOC123188319 (mitochondrial pyruvate carrier 4)
